Protein sumoylation in Sparus aurata

Class: Protein modification. Proteins placed by automatic annotation (unreviewed entries).

Other members. Genes: LOC115580254 (A0A671TKB0), uba2 (A0A671UPR8), pias2 (A0A671VFR4), PIAS1 (A0A671VJD8), pias4a (A0A671WMH3)
